Phosphatidylethanolamine biosynthesis in Clunio marinus

Class: Phospholipid metabolism. Proteins placed by automatic annotation (unreviewed entries).

Sub-pathway: phosphatidylethanolamine from CDP-diacylglycerol
Step 2 of 2: phosphatidylserine decarboxylase (EC 4.1.1.65). Genes: CLUMA_CG015313 (A0A1J1IQ26)
  a 1,2-diacyl-sn-glycero-3-phospho-L-serine + H(+) = a 1,2-diacyl-sn-glycero-3-phosphoethanolamine + CO2 [RHEA:20828]

Not placed at a step:
Other members. Genes: CLUMA_CG015801 (A0A1J1IQQ0)
